Pyrimidine salvage in Massilia putida 6NM-7

Genome GCF_001941825.1 (Betaproteobacteria); 11 of 11 orthologous groups present.

- Cdd, Cytidine deaminase (COG0295; EC 3.5.4.5): BVG12_RS25345 (WP_075794808.1, 134 aa)
  (1) cytidine + H2O + H(+) = uridine + NH4(+). (2) 2'-deoxycytidine + H2O + H(+) = 2'-deoxyuridine + NH4(+)
- SsnA, Cytosine deaminase (COG0402; EC 3.5.4.1): BVG12_RS15030 (WP_075793102.1, 429 aa), BVG12_RS16700 (WP_075793390.1, 457 aa), BVG12_RS18685 (WP_075793708.1, 472 aa), BVG12_RS21770 (WP_075794230.1, 457 aa), BVG12_RS25210 (WP_075794782.1, 436 aa)
  cytosine + H2O + H(+) = uracil + NH4(+)
- Upp, Uracil phosphoribosyltransferase (COG0035; EC 2.4.2.9): BVG12_RS02900 (WP_075791109.1, 216 aa)
  UMP + diphosphate = 5-phospho-alpha-D-ribose 1-diphosphate + uracil
- PyrR, Uracil phosphoribosyltransferase (COG2065; EC 2.4.2.9): BVG12_RS16035 (WP_075793273.1, 177 aa)
  UMP + diphosphate = 5-phospho-alpha-D-ribose 1-diphosphate + uracil
- Udk, Uridine kinase (COG0572; EC 2.7.1.48): BVG12_RS12620 (WP_075792686.1, 213 aa)
  (1) uridine + ATP = UMP + ADP + H(+). (2) cytidine + ATP = CMP + ADP + H(+)
- DeoA, Thymidine phosphorylase (COG0213; EC 2.4.2.4): BVG12_RS25340 (WP_075794807.1, 440 aa)
  thymidine + phosphate = 2-deoxy-alpha-D-ribose 1-phosphate + thymine
- NrdB, Ribonucleotide reductase beta subunit (COG0208; EC 1.17.4.1): BVG12_RS01775 (WP_075790887.1, 353 aa), BVG12_RS16225 (WP_075793306.1, 366 aa)
  a 2'-deoxyribonucleoside 5'-diphosphate + [thioredoxin]-disulfide + H2O = a ribonucleoside 5'-diphosphate + [thioredoxin]-dithiol
- NrdA, Ribonucleotide reductase alpha subunit (COG0209; EC 1.17.4.1): BVG12_RS16230 (WP_075793307.1, 970 aa)
  a 2'-deoxyribonucleoside 5'-diphosphate + [thioredoxin]-disulfide + H2O = a ribonucleoside 5'-diphosphate + [thioredoxin]-dithiol
- Tdk, Thymidine kinase (COG1435; EC 2.7.1.21): BVG12_RS32680 (WP_075796045.1, 183 aa)
  thymidine + ATP = dTMP + ADP + H(+)
- Udp, Uridine phosphorylase (COG2820; EC 2.4.2.3): BVG12_RS07170 (WP_075791834.1, 231 aa)
  uridine + phosphate = alpha-D-ribose 1-phosphate + uracil
- URH1, Pyrimidine-specific ribonucleoside hydrolase (COG1957; EC 3.2.2.8): BVG12_RS06430 (WP_083684674.1, 298 aa)
  a pyrimidine ribonucleoside + H2O = a pyrimidine nucleobase + D-ribose
